Organism: Pisum sativum
Source: MapMan bin assignment (PLAZA 5.0)

Genes assigned to this bin (2):
- Psat5g308360
- Psat7g262560

MapMan bin: Cell wall organisation > lignin > monolignol biosynthesis > hydroxycinnamoyl-CoA:quinate/shikimate O-hydroxycinnamoyltransferase (HCT)
Identifier: 21.6.1.1
Parent bin: Cell wall organisation > lignin > monolignol biosynthesis
